Organism: Homo sapiens

Components:
- RBP4 (Retinol-binding protein 4, UniProt P02753)
- MSRB3 (Methionine-R-sulfoxide reductase B3, UniProt Q8IXL7)
- KLHL7 (Kelch-like protein 7, UniProt Q8IXQ5)

hu.MAP: huMAP3_14155.1
Evidence: machine learning method evidence used in automatic assertion (ECO:0008004)

Complex: Predicted complex KLHL7-MSRB3-RBP4
Complex Portal accession: CPX-15278